One subsystem of EMBL GEMs Streptococcus henryi DSM 19005, a genome-scale metabolic model of Streptococcus henryi DSM 19005: 5 reactions and 4 genes.
The model file names no subsystems; reactions are grouped by the subsystem or pathway that their identifiers have in BiGG, VMH, KEGG or MetaCyc, so a group may be only a fragment of its pathway.

1. Oxoglutarate dehydrogenase (dihydrolipoamide S-succinyltransferase), EC 2.3.1.61
   CoA + S Succinyldihydrolipoamide -> Succinyl-CoA + Dihydrolipoamide  (cytosol)
   Genes: WP_018164229.1

2. Succinyl-CoA synthetase (ADP-forming), EC 6.2.1.5
   ATP + CoA + Succinate <-> ADP + Phosphate + Succinyl-CoA  (cytosol)

3. Citrate synthase, EC 2.3.3.3
   Acetyl-CoA + H2O + Oxaloacetate -> Citrate + CoA + H+  (cytosol)
   Genes: WP_018164997.1

4. Aconitase, EC 4.2.1.3
   Citrate <-> Isocitrate  (cytosol)
   Genes: WP_018164998.1

5. Isocitrate dehydrogenase (NADP), EC 1.1.1.42
   Isocitrate + NADP+ <-> 2-Oxoglutarate + CO2 + NADPH  (cytosol)
   Genes: WP_018164996.1

Subsystem: Citric Acid Cycle